A6IEA3
Organism: Rattus norvegicus (translated from human by orthology)
Evidence: text mining, prediction, high-throughput screens or automatic expansion of pathway diagrams; not curated as such by hand
Identifier: A6IEA3

Text-mined or predicted regulation:
- Transcription factors without a cited paper, each regulates transcription of A6IEA3: A0A8I5ZMQ8, A6IHU9, Egr1, Fos, Foxa1, Hnf4a, Mitf, Runx1 [PAZAR, DoRothEA confidence D]; Ascl1, Hes1, Nme2, Pax8, Sox11, Tead2, Terf1 [ReMap, DoRothEA confidence D]; Gata2 [JASPAR, PAZAR, DoRothEA confidence C]